UMP biosynthesis via salvage pathway in Lepeophtheirus salmonis

Class: Pyrimidine metabolism. Proteins placed by automatic annotation (unreviewed entries).

Sub-pathway: UMP from uridine
Step 1 of 1: uridine/cytidine kinase (EC 2.7.1.48). Genes: LSAA_13677 (A0A7R8D4L6)
  cytidine + ATP = CMP + ADP + H(+) [RHEA:24674]
  uridine + ATP = UMP + ADP + H(+) [RHEA:16825]

Sub-pathway: uracil from uridine (phosphorylase route)
Step 1 of 1: uridine phosphorylase (EC 2.4.2.3); pyrimidine-nucleoside phosphorylase (EC 2.4.2.2). Genes: LSAA_1293 (A0A7R8GZB8)
  uridine + phosphate = alpha-D-ribose 1-phosphate + uracil [RHEA:24388]
